Oxidative phosphorylation in Croceibacterium xixiisoli

Class: Energy metabolism. Proteins placed by automatic annotation (unreviewed entries).

Member: cytochrome-c oxidase (EC 7.1.1.9). Genes: ccoN (GRI97_02960, A0A6I4TTR9), ctaD (GRI97_11655, A0A6I4TUM2)
  4 Fe(II)-[cytochrome c] + O2 + 8 H(+)(in) = 4 Fe(III)-[cytochrome c] + 2 H2O + 4 H(+)(out) [RHEA:11436]
Other members. Genes: ccoP (GRI97_02975, A0A6I4TS46)
